Pathway: Oxidative phosphorylation - Chroococcidiopsis thermalis
KEGG pathway cthe00190
Organism: Chroococcidiopsis thermalis (Prokaryotes > Bacteria > Cyanobacteriota > Chroococcidiopsis)
Projected from a reference pathway through KEGG orthologs, so not all of it need apply to this organism.
Class: Metabolism > Energy metabolism

[Reactions]
* Succinate + Quinone => Fumarate + Hydroquinone. Quinone + Succinate <=> Hydroquinone + Fumarate (R02164, EC 1.3.5.1). Catalysed by succinate dehydrogenase flavoprotein subunit: Chro_0631; succinate dehydrogenase iron-sulfur subunit: Chro_4975; succinate dehydrogenase cytochrome b subunit: Chro_1738.
* Ubiquinone + NADH + H+ => Ubiquinol + NAD+. Ubiquinone + NADH + H+ + 4 H+ <=> Ubiquinol + NAD+ + 4 H+ (R11945, EC 7.1.1.2). Catalysed by NAD(P)H-quinone oxidoreductase subunit 1: Chro_2253; NAD(P)H-quinone oxidoreductase subunit 2: Chro_0687; NAD(P)H-quinone oxidoreductase subunit 3: Chro_1952; NAD(P)H-quinone oxidoreductase subunit 4: Chro_5196, Chro_1313, Chro_0059, Chro_5444, Chro_1012; NAD(P)H-quinone oxidoreductase subunit 4L: Chro_2250; NAD(P)H-quinone oxidoreductase subunit 5: Chro_5443, Chro_0058, Chro_1011; NAD(P)H-quinone oxidoreductase subunit 6: Chro_2251; NAD(P)H-quinone oxidoreductase subunit H: Chro_0967; NAD(P)H-quinone oxidoreductase subunit I: Chro_2252; NAD(P)H-quinone oxidoreductase subunit J: Chro_1954; NAD(P)H-quinone oxidoreductase subunit K: Chro_1953; NAD(P)H-quinone oxidoreductase subunit L: Chro_4858; NAD(P)H-quinone oxidoreductase subunit M: Chro_4501; NAD(P)H-quinone oxidoreductase subunit N: Chro_0197; bidirectional [NiFe] hydrogenase diaphorase subunit: Chro_1157; bidirectional [NiFe] hydrogenase diaphorase subunit: Chro_1156; bidirectional [NiFe] hydrogenase diaphorase subunit: Chro_1155.

[Other genes on the map]
* Chro_1618: FAD-dependent pyridine nucleotide-disulfide oxidoreductase [K03885; EC 1.6.5.9]
* Chro_4047: protoheme IX farnesyltransferase [K02257; EC 2.5.1.141]
* Chro_0828: Cytochrome-c oxidase [K02276; EC 7.1.1.9]
* Chro_4051: Cytochrome-c oxidase [K02276; EC 7.1.1.9]
* Chro_0829: cytochrome c oxidase, subunit I [K02274; EC 7.1.1.9]
* Chro_4050: cytochrome c oxidase, subunit I [K02274; EC 7.1.1.9]
* Chro_0830: cytochrome c oxidase subunit II [K02275; EC 7.1.1.9]
* Chro_4049: cytochrome c oxidase, subunit II [K02275; EC 7.1.1.9]
* Chro_4048: cytochrome oxidase assembly [K02259; EC 1.17.99.9]
* Chro_2619: cytochrome bd plastoquinol oxidase subunit 1 apoprotein [K00425; EC 7.1.1.7]
* Chro_2620: cytochrome bd plastoquinol oxidase subunit 2 apoprotein [K00426; EC 7.1.1.7]
* Chro_4298: ATP synthase F1 subcomplex alpha subunit [K02111; EC 7.1.2.2, 7.2.2.1]
* Chro_1777: ATP synthase F1 subcomplex beta subunit [K02112; EC 7.1.2.2, 7.2.2.1]
* Chro_4297: ATP synthase F1 subcomplex gamma subunit [K02115]
* Chro_4299: ATP synthase F1 subcomplex delta subunit [K02113]
* Chro_1778: ATP synthase F1 subcomplex epsilon subunit [K02114]
* Chro_4303: ATP synthase F0 subcomplex A subunit [K02108]
* Chro_4300: ATP synthase F0, B subunit [K02109]
* Chro_4301: ATP synthase F0 subcomplex B' subunit [K02109]
* Chro_4302: ATP synthase F0 subcomplex C subunit [K02110]
* Chro_2805: Inorganic diphosphatase [K01507; EC 3.6.1.1]
* Chro_2739: Polyphosphate kinase [K00937; EC 2.7.4.1]
* Chro_1932: protein of unknown function DUF344 [K22468; EC 2.7.4.34]

[Compounds on the reference map, across all species]
H2O; ATP; NAD+; NADH; Oxygen; ADP; Orthophosphate; Diphosphate; Succinate; H+; Fumarate; Triphosphate

[Modules complete in this genome]
* NAD(P)H:quinone oxidoreductase, chloroplasts and cyanobacteria (M00145)
* Cytochrome c oxidase, prokaryotes (M00155)
* F-type ATPase, prokaryotes and chloroplasts (M00157)
